Fatty acid beta-oxidation in Allorhodopirellula solitaria

Class: Lipid metabolism. Proteins placed by automatic annotation (unreviewed entries).

Member: 3-hydroxyacyl-CoA dehydrogenase (EC 1.1.1.35). Genes: fadJ_2 (CA85_45610, A0A5C5WZM2)
  a (3S)-3-hydroxyacyl-CoA + NAD(+) = a 3-oxoacyl-CoA + NADH + H(+) [RHEA:22432]
